A6ILI5
Organism: Rattus norvegicus (translated from human by orthology)
Evidence: text mining, prediction, high-throughput screens or automatic expansion of pathway diagrams; not curated as such by hand
Identifier: A6ILI5

Text-mined or predicted regulation:
- Transcription factors without a cited paper, each regulates transcription of A6ILI5: A0A8I5ZMQ8 [ENCODE-proximal, PAZAR, DoRothEA confidence D]; Hnf4a, Spi1 [PAZAR, DoRothEA confidence D]; Nr3c1 [ENCODE-proximal]